Transport, extracellular in Eisenbergiella tayi NML110678 (part 2 of 2)
Subsystem of AGORA2 Eisenbergiella tayi NML110678, a genome-scale metabolic model of Eisenbergiella tayi NML110678, version 2.01. It holds 121 reactions and 184 genes.

- ATP [cytosol] + Glycylphenylalanine [extracellular space] + H2O [cytosol] → ADP [cytosol] + Glycylphenylalanine [cytosol] + H+ [cytosol] + phosphate [cytosol]. Glycyl-L-phenylalanine transport via ABC system, encoded by (BEI60_RS09880 or BEI60_RS10015 or BEI60_RS01105 or BEI60_RS29500 or BEI60_RS26485 or BEI60_RS05560 or BEI60_RS05565 or BEI60_RS08870 or BEI60_RS15715) or (BEI60_RS08860 or BEI60_RS10025 or BEI60_RS09870) or (BEI60_RS15720 or BEI60_RS26480 or BEI60_RS08865 or BEI60_RS01100 or BEI60_RS05570 or BEI60_RS10020 or BEI60_RS09885) or (BEI60_RS27055 or BEI60_RS29520) or (BEI60_RS09890 or BEI60_RS08875 or BEI60_RS00720 or BEI60_RS10035 or BEI60_RS15735 or BEI60_RS05585 or BEI60_RS26465 or BEI60_RS01110). MetaNetX MNXR29610.
- ATP [cytosol] + Glycylproline [extracellular space] + H2O [cytosol] → ADP [cytosol] + Glycylproline [cytosol] + H+ [cytosol] + phosphate [cytosol]. Glycyl-L-proline transport via ABC system, encoded by (BEI60_RS08870 or BEI60_RS15715 or BEI60_RS05565 or BEI60_RS26485 or BEI60_RS05560 or BEI60_RS10015 or BEI60_RS09880 or BEI60_RS01105 or BEI60_RS29500) or (BEI60_RS09870 or BEI60_RS08860 or BEI60_RS10025) or (BEI60_RS26480 or BEI60_RS01100 or BEI60_RS08865 or BEI60_RS15720 or BEI60_RS09885 or BEI60_RS10020 or BEI60_RS05570) or (BEI60_RS27055 or BEI60_RS29520) or (BEI60_RS01110 or BEI60_RS15735 or BEI60_RS05585 or BEI60_RS10035 or BEI60_RS26465 or BEI60_RS08875 or BEI60_RS00720 or BEI60_RS09890). MetaNetX MNXR27780.
- ATP [cytosol] + Glycyl-L-tyrosine [extracellular space] + H2O [cytosol] → ADP [cytosol] + Glycyl-L-tyrosine [cytosol] + H+ [cytosol] + phosphate [cytosol]. Glycyl-L-tyrosine transport via ABC system, encoded by (BEI60_RS26485 or BEI60_RS05560 or BEI60_RS10015 or BEI60_RS09880 or BEI60_RS01105 or BEI60_RS29500 or BEI60_RS08870 or BEI60_RS15715 or BEI60_RS05565) or (BEI60_RS09870 or BEI60_RS10025 or BEI60_RS08860) or (BEI60_RS15720 or BEI60_RS26480 or BEI60_RS01100 or BEI60_RS08865 or BEI60_RS09885 or BEI60_RS05570 or BEI60_RS10020) or (BEI60_RS27055 or BEI60_RS29520) or (BEI60_RS00720 or BEI60_RS08875 or BEI60_RS09890 or BEI60_RS01110 or BEI60_RS26465 or BEI60_RS05585 or BEI60_RS15735 or BEI60_RS10035). MetaNetX MNXR29611.
- H2O [extracellular space] ⇌ H2O [cytosol]. H2O Transport via Diffusion, no gene assigned. MetaNetX MNXR98641.
- ATP [cytosol] + H2O [cytosol] + Protoheme [extracellular space] → ADP [cytosol] + H+ [cytosol] + Protoheme [cytosol] + phosphate [cytosol]. Heme transport via ABC system (EC 3.6.3.41), no gene assigned. MetaNetX MNXR76153.
- ATP [cytosol] + H2O [cytosol] + Hg2+ [cytosol] → ADP [cytosol] + H+ [cytosol] + Hg2+ [extracellular space] + phosphate [cytosol]. Mercury (Hg+2) ABC transporter, encoded by BEI60_RS19910 or BEI60_RS03705 or BEI60_RS32070 or BEI60_RS12305. MetaNetX MNXR2956.
- Hypoxanthine [extracellular space] ⇌ Hypoxanthine [cytosol]. Hypoxanthine Transport, encoded by BEI60_RS28390. MetaNetX MNXR100749.
- ATP [cytosol] + H2O [cytosol] + L-isoleucine [extracellular space] → ADP [cytosol] + H+ [cytosol] + L-isoleucine [cytosol] + phosphate [cytosol]. L-isoleucine transport via ABC system, encoded by BEI60_RS07660 or BEI60_RS07640 or BEI60_RS07650 or BEI60_RS07655 or BEI60_RS07645. MetaNetX MNXR3094.
- H+ [extracellular space] + L-isoleucine [extracellular space] ⇌ H+ [cytosol] + L-isoleucine [cytosol]. L-isoleucine reversible transport via proton symport, encoded by BEI60_RS20705 or BEI60_RS32640. MetaNetX MNXR3095.
- ATP [cytosol] + H2O [cytosol] + Lactose [extracellular space] → ADP [cytosol] + H+ [cytosol] + Lactose [cytosol] + phosphate [cytosol]. lactose transport via ABC system (import), encoded by unknown genes and BEI60_RS05675. MetaNetX MNXR3207.
- ATP [cytosol] + H2O [cytosol] + L-leucine [extracellular space] → ADP [cytosol] + H+ [cytosol] + L-leucine [cytosol] + phosphate [cytosol]. L-leucine transport via ABC system, encoded by BEI60_RS07660 or BEI60_RS07640 or BEI60_RS07650 or BEI60_RS07655 or BEI60_RS07645. MetaNetX MNXR3222.
- H+ [extracellular space] + L-leucine [extracellular space] ⇌ H+ [cytosol] + L-leucine [cytosol]. L-leucine reversible transport via proton symport, encoded by BEI60_RS32640 or BEI60_RS20705. MetaNetX MNXR3223.
- ATP [cytosol] + H2O [cytosol] + Maltohexaose [extracellular space] → ADP [cytosol] + H+ [cytosol] + Maltohexaose [cytosol] + phosphate [cytosol]. maltohexaose transport via ABC system, encoded by (BEI60_RS03270 or BEI60_RS14675 or BEI60_RS24145 or BEI60_RS04720) or (BEI60_RS08480 or BEI60_RS03265 or BEI60_RS24230 or BEI60_RS05240 or BEI60_RS17425 or BEI60_RS13160) or (BEI60_RS24485 or BEI60_RS13170 or BEI60_RS05250). MetaNetX MNXR55687.
- ATP [cytosol] + H2O [cytosol] + maltotriose [extracellular space] → ADP [cytosol] + H+ [cytosol] + maltotriose [cytosol] + phosphate [cytosol]. Maltotriose transport via ABC system (EC 3.6.3), encoded by (BEI60_RS24145 or BEI60_RS04720 or BEI60_RS03270 or BEI60_RS14675) and (BEI60_RS05250 or BEI60_RS24485 or BEI60_RS13170) and (BEI60_RS05240 or BEI60_RS24230 or BEI60_RS13160 or BEI60_RS17425 or BEI60_RS03265 or BEI60_RS08480) and unknown gene. MetaNetX MNXR55689.
- ATP [cytosol] + H2O [cytosol] + Maltose [extracellular space] → ADP [cytosol] + H+ [cytosol] + Maltose [cytosol] + phosphate [cytosol]. maltose transport via ABC system (EC 3.6.3.19), encoded by ((BEI60_RS31610 or BEI60_RS12265 or BEI60_RS00540 or BEI60_RS17835 or BEI60_RS08110 or BEI60_RS09185 or BEI60_RS22550) and (BEI60_RS09210 or BEI60_RS22560 or BEI60_RS17845 or BEI60_RS09475 or BEI60_RS16985 or BEI60_RS14730 or BEI60_RS18090 or BEI60_RS06930 or BEI60_RS08100 or BEI60_RS10560 or BEI60_RS01215 or BEI60_RS05920 or BEI60_RS09175 or BEI60_RS12860 or BEI60_RS29845 or BEI60_RS01335 or BEI60_RS22775 or BEI60_RS22835 or BEI60_RS01385 or BEI60_RS14285) and (BEI60_RS17840 or BEI60_RS01210 or BEI60_RS09180 or BEI60_RS26610 or BEI60_RS09215 or BEI60_RS21925 or BEI60_RS31000 or BEI60_RS02855 or BEI60_RS08360 or BEI60_RS30345 or BEI60_RS22780 or BEI60_RS22555 or BEI60_RS14290 or BEI60_RS10810 or BEI60_RS14315 or BEI60_RS31855 or BEI60_RS09665 or BEI60_RS17350 or BEI60_RS25015 or BEI60_RS08105 or BEI60_RS04390 or BEI60_RS01380)) or BEI60_RS00030 or (BEI60_RS05675 and unknown genes or ((BEI60_RS13160 or BEI60_RS17425 or BEI60_RS24230 or BEI60_RS05240 or BEI60_RS03265 or BEI60_RS08480) and (BEI60_RS13170 or BEI60_RS24485 or BEI60_RS05250) and (BEI60_RS24145 or BEI60_RS04720 or BEI60_RS03270 or BEI60_RS14675)). MetaNetX MNXR3403.
- Maltose [extracellular space] + Phosphoenolpyruvate [cytosol] → Maltose 6-phosphate [cytosol] + Pyruvate [cytosol]. maltose transport via PEP:Pyr PTS, encoded by unknown genes and (BEI60_RS19490 or BEI60_RS27970) and unknown gene. MetaNetX MNXR3404.
- D-Mannose [extracellular space] + Phosphoenolpyruvate [cytosol] → D-Mannose 6-phosphate [cytosol] + Pyruvate [cytosol]. D-mannose transport via PEP:Pyr PTS, encoded by unknown genes and (BEI60_RS19490 or BEI60_RS27970) and unknown genes. MetaNetX MNXR3429.
- H+ [extracellular space] + Melibiose [extracellular space] ⇌ H+ [cytosol] + Melibiose [cytosol]. Melibiose transport in via symport, reversible, encoded by BEI60_RS28880. MetaNetX MNXR3479.
- ATP [cytosol] + H2O [cytosol] + L-methionyl-L-alanine [extracellular space] → ADP [cytosol] + H+ [cytosol] + L-methionyl-L-alanine [cytosol] + phosphate [cytosol]. L-methionyl-L-alanine transport via ABC system, encoded by (BEI60_RS29500 or BEI60_RS01105 or BEI60_RS09880 or BEI60_RS10015 or BEI60_RS05560 or BEI60_RS26485 or BEI60_RS05565 or BEI60_RS15715 or BEI60_RS08870) or (BEI60_RS08860 or BEI60_RS10025 or BEI60_RS09870) or (BEI60_RS15720 or BEI60_RS26480 or BEI60_RS01100 or BEI60_RS08865 or BEI60_RS09885 or BEI60_RS05570 or BEI60_RS10020) or (BEI60_RS29520 or BEI60_RS27055) or (BEI60_RS26465 or BEI60_RS10035 or BEI60_RS15735 or BEI60_RS05585 or BEI60_RS01110 or BEI60_RS09890 or BEI60_RS00720 or BEI60_RS08875). MetaNetX MNXR79907.
- ATP [cytosol] + H2O [cytosol] + D-Methionine [extracellular space] → ADP [cytosol] + H+ [cytosol] + D-Methionine [cytosol] + phosphate [cytosol]. D-methionine transport via ABC system, encoded by unknown gene and (BEI60_RS05895 or BEI60_RS14910) and (BEI60_RS05885 or BEI60_RS14905). MetaNetX MNXR3489.
- ATP [cytosol] + H2O [cytosol] + L-Methionine Sulfoxide [extracellular space] → ADP [cytosol] + H+ [cytosol] + L-Methionine Sulfoxide [cytosol] + phosphate [cytosol]. L-methionine S-oxide transport via ABC system, encoded by (BEI60_RS05885 or BEI60_RS14905) and (BEI60_RS14910 or BEI60_RS05895) and unknown gene. MetaNetX MNXR3496.
- ATP [cytosol] + H2O [cytosol] + L-methionine-R-sulfoxide [extracellular space] → ADP [cytosol] + H+ [cytosol] + L-methionine-R-sulfoxide [cytosol] + phosphate [cytosol]. L-methionine R-oxide transport via ABC system, encoded by (BEI60_RS14905 or BEI60_RS05885) and unknown gene and (BEI60_RS14910 or BEI60_RS05895). MetaNetX MNXR27805.
- ATP [cytosol] + H2O [cytosol] + L-methionine [extracellular space] → ADP [cytosol] + H+ [cytosol] + L-methionine [cytosol] + phosphate [cytosol]. L-methionine transport via ABC system, encoded by (BEI60_RS05895 or BEI60_RS14910) and unknown gene and (BEI60_RS14905 or BEI60_RS05885). MetaNetX MNXR3503.
- Menaquinone 7 [extracellular space] → Menaquinone 7 [cytosol]. Menaquinone secretion (menaquinone 7), no gene assigned. MetaNetX MNXR80882.
- D-Mannitol [extracellular space] + Phosphoenolpyruvate [cytosol] → D-Mannitol 1-phosphate [cytosol] + Pyruvate [cytosol]. mannitol transport via PEP:Pyr PTS, encoded by unknown genes and (BEI60_RS19490 or BEI60_RS27970) and unknown genes. MetaNetX MNXR38088.
- H+ [extracellular space] + Mn2+ [extracellular space] → H+ [cytosol] + Mn2+ [cytosol]. manganese transport in via proton symport, no gene assigned. MetaNetX MNXR69476.
- H+ [extracellular space] + Sodium [cytosol] ⇌ H+ [cytosol] + Sodium [extracellular space]. Sodium Proton Antiporter (H:Na Is 1:1), encoded by (BEI60_RS21770 or BEI60_RS11860 or BEI60_RS06220) or (BEI60_RS27640 and (BEI60_RS21770 or BEI60_RS06220 or BEI60_RS11860)). MetaNetX MNXR101803.
- Ammonium [extracellular space] ⇌ Ammonium [cytosol]. Transport of Ammonium ion (EC 3.2.1.18), no gene assigned. MetaNetX MNXR82602.
- NMN [extracellular space] → NMN [cytosol]. NMN permease, no gene assigned. MetaNetX MNXR3830.
- ATP [cytosol] + H2O [cytosol] + Nitrate [extracellular space] → ADP [cytosol] + H+ [cytosol] + Nitrate [cytosol] + phosphate [cytosol]. nitrate transport via ABC system, encoded by BEI60_RS30585. MetaNetX MNXR19979.
- O2 [extracellular space] → O2 [cytosol]. O2 transport in via diffusion, no gene assigned.
- H+ [extracellular space] + octadecanoate (n-C18:0) [extracellular space] → H+ [cytosol] + octadecanoate (n-C18:0) [cytosol]. Octadecanoate transport via proton symport, no gene assigned. MetaNetX MNXR3943.
- ATP [cytosol] + H2O [cytosol] + Lead [cytosol] → ADP [cytosol] + H+ [cytosol] + Lead [extracellular space] + phosphate [cytosol]. Lead (Pb+2) ABC transporter, encoded by BEI60_RS19910 or BEI60_RS12305 or BEI60_RS32070 or BEI60_RS03705. MetaNetX MNXR94339.
- H+ [extracellular space] + L-phenylalanine [extracellular space] ⇌ H+ [cytosol] + L-phenylalanine [cytosol]. L-phenylalanine reversible transport via proton symport, no gene assigned. MetaNetX MNXR29122.
- ATP [cytosol] + H2O [cytosol] + phosphate [extracellular space] → ADP [cytosol] + H+ [cytosol] + 2 phosphate [cytosol]. phosphate transport via ABC system (EC 3.6.3.27), encoded by BEI60_RS21630 and BEI60_RS21635 and BEI60_RS21640 and BEI60_RS21645. MetaNetX MNXR4293.
- H+ [extracellular space] + phosphate [extracellular space] → H+ [cytosol] + phosphate [cytosol]. PIt6b irreversible, encoded by BEI60_RS30690.
- 3 Sodium [extracellular space] + phosphate [extracellular space] → 3 Sodium [cytosol] + phosphate [cytosol]. PIt7ir, encoded by BEI60_RS01815 or BEI60_RS19740.
- ATP [cytosol] + H2O [cytosol] + (R)-Pantothenate [extracellular space] → ADP [cytosol] + H+ [cytosol] + phosphate [cytosol] + (R)-Pantothenate [cytosol]. Pantothenate transport via ECF transporter, no gene assigned.
- H+ [cytosol] + Diphosphate [cytosol] → H+ [extracellular space] + Diphosphate [extracellular space]. Diphosphate export via proton symport, encoded by BEI60_RS30690. MetaNetX MNXR29077.
- ATP [cytosol] + H2O [cytosol] + L-proline [extracellular space] → ADP [cytosol] + H+ [cytosol] + phosphate [cytosol] + L-proline [cytosol]. L-proline transport via ABC system, encoded by BEI60_RS01690. MetaNetX MNXR4453.
- ATP [cytosol] + H2O [cytosol] + Putrescine [extracellular space] → ADP [cytosol] + H+ [cytosol] + phosphate [cytosol] + Putrescine [cytosol]. Putrescine-ABC transport (EC 3.6.3.31), encoded by BEI60_RS28220 and unknown gene and BEI60_RS28215 and unknown gene and (BEI60_RS07480 or BEI60_RS28210) and (BEI60_RS28225 or BEI60_RS29075) and unknown gene. MetaNetX MNXR29076.
- H+ [extracellular space] + Riboflavin [extracellular space] ⇌ H+ [cytosol] + Riboflavin [cytosol]. riboflavin transport in via proton symport reversible, encoded by BEI60_RS05000 or BEI60_RS17075. MetaNetX MNXR4624.
- Phosphoenolpyruvate [cytosol] + Salicin [extracellular space] → Pyruvate [cytosol] + Salicin 6-phosphate [cytosol]. salicin transport via PEP:Pyr PTS, encoded by (BEI60_RS27975 or BEI60_RS25835) and (BEI60_RS27975 or BEI60_RS25835) and unknown gene and (BEI60_RS27975 or BEI60_RS25835) and (BEI60_RS19490 or BEI60_RS27970). MetaNetX MNXR55898.
- Phosphoenolpyruvate [cytosol] + D-glucitol [extracellular space] → Pyruvate [cytosol] + D-Sorbitol 6-phosphate [cytosol]. D sorbitol transport via PEPPyr PTS, encoded by unknown gene and (BEI60_RS19490 or BEI60_RS27970) and unknown genes. MetaNetX MNXR4785.
- H+ [extracellular space] + L-serine [extracellular space] ⇌ H+ [cytosol] + L-serine [cytosol]. L-serine reversible transport via proton symport, no gene assigned. MetaNetX MNXR104352.
- ATP [cytosol] + H2O [cytosol] + Siroheme [extracellular space] → ADP [cytosol] + H+ [cytosol] + phosphate [cytosol] + Siroheme [cytosol]. Siroheme transport via ABC system, no gene assigned.
- H+ [extracellular space] + sulfate [extracellular space] ⇌ H+ [cytosol] + sulfate [cytosol]. sulfate transport in via proton symport, no gene assigned. MetaNetX MNXR4870.
- ATP [cytosol] + H2O [cytosol] + Spermidine [extracellular space] → ADP [cytosol] + H+ [cytosol] + phosphate [cytosol] + Spermidine [cytosol]. spermidine transport via ABC system (EC 3.6.3.31), encoded by BEI60_RS28220 and unknown gene and BEI60_RS28215 and unknown gene and (BEI60_RS28210 or BEI60_RS07480) and unknown gene and (BEI60_RS29075 or BEI60_RS28225). MetaNetX MNXR29075.
- H+ [extracellular space] + Succinate [extracellular space] ⇌ H+ [cytosol] + Succinate [cytosol]. succinate transport via proton symport, no gene assigned. MetaNetX MNXR4949.
- Phosphoenolpyruvate [cytosol] + Sucrose [extracellular space] → Pyruvate [cytosol] + Sucrose 6-phosphate [cytosol]. sucrose transport via PEP:Pyr PTS (EC 2.7.1.69), encoded by unknown gene and (BEI60_RS19490 or BEI60_RS27970) and unknown genes. MetaNetX MNXR4963.
- ATP [cytosol] + H2O [cytosol] + Taurine [extracellular space] → ADP [cytosol] + H+ [cytosol] + phosphate [cytosol] + Taurine [cytosol]. taurine transport via ABC system (EC 3.6.3.36), encoded by BEI60_RS30585. MetaNetX MNXR4988.
- H+ [cytosol] + Thiamin [extracellular space] ⇌ H+ [extracellular space] + Thiamin [cytosol]. Thiamine Transport in via Proton Antiport, no gene assigned. MetaNetX MNXR104829.
- Phosphoenolpyruvate [cytosol] + Trehalose [extracellular space] → Pyruvate [cytosol] + alpha,alpha-Trehalose 6-phosphate [cytosol]. trehalose transport via PEP:Pyr PTS (EC 2.7.1.69), encoded by BEI60_RS23875 and unknown gene and BEI60_RS23875 and (BEI60_RS19490 or BEI60_RS27970). MetaNetX MNXR5126.
- H+ [extracellular space] + L-tyrosine [extracellular space] ⇌ H+ [cytosol] + L-tyrosine [cytosol]. L-tyrosine reversible transport via proton symport, no gene assigned. MetaNetX MNXR5180.
- H+ [extracellular space] + uracil [extracellular space] ⇌ H+ [cytosol] + uracil [cytosol]. uracil transport in via proton symport reversible, encoded by BEI60_RS32140. MetaNetX MNXR5294.
- ATP [cytosol] + H2O [cytosol] + L-valine [extracellular space] → ADP [cytosol] + H+ [cytosol] + phosphate [cytosol] + L-valine [cytosol]. L-valine transport via ABC system, encoded by BEI60_RS07660 or BEI60_RS07640 or BEI60_RS07650 or BEI60_RS07655 or BEI60_RS07645. MetaNetX MNXR5322.
- H+ [extracellular space] + L-valine [extracellular space] ⇌ H+ [cytosol] + L-valine [cytosol]. L-valine reversible transport via proton symport, encoded by BEI60_RS20705 or BEI60_RS32640. MetaNetX MNXR5323.
- aldehydo-D-xylose [extracellular space] ⇌ aldehydo-D-xylose [cytosol]. D-Xylose Reversible Transport, encoded by BEI60_RS08215 or BEI60_RS01300 or BEI60_RS14020. MetaNetX MNXR105270.
- ATP [cytosol] + H2O [cytosol] + Zinc [extracellular space] → ADP [cytosol] + H+ [cytosol] + phosphate [cytosol] + Zinc [cytosol]. zinc transport via ABC system (EC 3.6.3.5), encoded by (BEI60_RS27550 or BEI60_RS25455) and (BEI60_RS25450 or BEI60_RS27555) and (BEI60_RS25445 or BEI60_RS27560). MetaNetX MNXR5385.
- L-arginine [extracellular space] + Ornithine [cytosol] ⇌ L-arginine [cytosol] + Ornithine [extracellular space]. Y+Lat2 Utilized Transport, encoded by BEI60_RS27545. MetaNetX MNXR30738.
- Chloride [extracellular space] ⇌ Chloride [cytosol]. Major Facilitator(MFS) TCDB:2.A.1.14.6, no gene assigned. MetaNetX MNXR1218.
- ATP [cytosol] + Cu2+ [extracellular space] + H2O [cytosol] → ADP [cytosol] + Cu2+ [cytosol] + H+ [cytosol] + phosphate [cytosol]. Copper transport via ABC system (EC 3.6.3.4), encoded by BEI60_RS19910 or BEI60_RS32070 or BEI60_RS12305 or BEI60_RS03705. MetaNetX MNXR19990.
- ATP [cytosol] + Cu2+ [cytosol] + H2O [cytosol] → ADP [cytosol] + Cu2+ [extracellular space] + H+ [cytosol] + phosphate [cytosol]. Copper export via ATPase (EC 3.6.3, 3.6.3.4), encoded by BEI60_RS19910 or BEI60_RS12305 or BEI60_RS32070 or BEI60_RS03705. MetaNetX MNXR19990.
- ATP [cytosol] + H2O [cytosol] + potassium [extracellular space] → ADP [cytosol] + H+ [extracellular space] + potassium [cytosol] + phosphate [cytosol]. H+/K+ Gastric/Non-Gastric P-ATPase And ABC ATPase (EC 3.6.3.10, 3.6.3.12), encoded by BEI60_RS20385 or BEI60_RS20390 or BEI60_RS20380. MetaNetX MNXR100657.
- potassium [extracellular space] ⇌ potassium [cytosol]. potassium transport via uniport reversible (facilitated diffusion), no gene assigned. MetaNetX MNXR3189.
- H+ [extracellular space] + potassium [cytosol] → H+ [cytosol] + potassium [extracellular space]. potassium proton antiporter irreversible, encoded by BEI60_RS28545 or (BEI60_RS20450 or BEI60_RS20340 or BEI60_RS11340 or BEI60_RS10470) or (BEI60_RS20445 or BEI60_RS20350 or BEI60_RS28540 or BEI60_RS20345 or BEI60_RS11345 or BEI60_RS10465).
- ATP [cytosol] + H2O [cytosol] + magnesium [extracellular space] → ADP [cytosol] + H+ [cytosol] + magnesium [cytosol] + phosphate [cytosol]. magnesium transport via ABC system (EC 3.6.3.2), no gene assigned. MetaNetX MNXR3513.
- magnesium [cytosol] ⇌ magnesium [extracellular space]. magnesium transport in/out via permease (no H+), encoded by BEI60_RS05855 or BEI60_RS24795. MetaNetX MNXR3516.
- ATP [cytosol] + H2O [cytosol] + D-ribose [cytosol] → ADP [cytosol] + H+ [cytosol] + phosphate [cytosol] + D-ribose [extracellular space]. D-ribose transport out via ABC system, encoded by unknown genes and BEI60_RS25075. MetaNetX MNXR69860.
- ATP [cytosol] + H2O [cytosol] + D-ribose [extracellular space] → ADP [cytosol] + H+ [cytosol] + phosphate [cytosol] + D-ribose [cytosol]. D-ribose transport via ABC system (EC 3.6.3.17), encoded by unknown gene and BEI60_RS25075 and unknown genes. MetaNetX MNXR69860.